Organism: Oropetium thomaeum
Source: MapMan bin assignment (PLAZA 5.0)

Genes assigned to this bin (1):
- Ot_Chr10_g24125

MapMan bin: Protein biosynthesis > aminoacyl-tRNA synthetase activities > phenylalanine-tRNA ligase
Identifier: 17.2.15
Parent bin: Protein biosynthesis > aminoacyl-tRNA synthetase activities
